Organism: Leptospira gomenensis. Proteins placed by automatic annotation (unreviewed entries).

Sub-pathway: L-leucine from 3-methyl-2-oxobutanoate
Step 1 of 4: 2-isopropylmalate synthase (EC 2.3.3.13). Genes: leuA (EHQ17_07205, A0A5F1YSZ8)
  3-methyl-2-oxobutanoate + acetyl-CoA + H2O = (2S)-2-isopropylmalate + CoA + H(+) [RHEA:21524]
Step 2 of 4: 3-isopropylmalate dehydratase (EC 4.2.1.33). Genes: leuC (EHQ17_12640, A0A5F1Y9A5), leuD (EHQ17_12635, A0A5F1YGF2), leuC (EHQ17_06735, A0A5F1YSK1), leuD (EHQ17_06740, A0A5F1YUL3)
  (2R,3S)-3-isopropylmalate = (2S)-2-isopropylmalate [RHEA:32287]
Step 3 of 4: 3-isopropylmalate dehydrogenase (EC 1.1.1.85). Genes: leuB (EHQ17_06985, A0A5F1YBU8)
  (2R,3S)-3-isopropylmalate + NAD(+) = 4-methyl-2-oxopentanoate + CO2 + NADH [RHEA:32271]
Step 4 of 4: branched-chain-amino-acid transaminase (EC 2.6.1.42). Genes: ilvE (EHQ17_18105, A0A5F1YQ63)
  L-valine + 2-oxoglutarate = 3-methyl-2-oxobutanoate + L-glutamate [RHEA:24813]
  L-leucine + 2-oxoglutarate = 4-methyl-2-oxopentanoate + L-glutamate [RHEA:18321]
  L-isoleucine + 2-oxoglutarate = (S)-3-methyl-2-oxopentanoate + L-glutamate [RHEA:24801]

Pathway: L-leucine biosynthesis (amino-acid biosynthesis) in Leptospira gomenensis.
